RNA degradation - Janthinobacterium sp. HH102
KEGG pathway jah03018
Organism: Janthinobacterium sp. HH102 (Prokaryotes > Bacteria > Betaproteobacteria > Janthinobacterium)
Derived from the reference map by orthology, which does not show that the pathway is active here.
Class: Genetic Information Processing > Folding, sorting and degradation

The correct processing, quality control and turnover of cellular RNA molecules are critical to many aspects in the expression of genetic information. In eukaryotes, two major pathways of mRNA decay exist and both pathways are initiated by poly(A) shortening of the mRNA. In the 5' to 3' pathway, this is followed by decapping which then permits the 5' to 3' exonucleolytic degradation of transcripts. In the 3' to 5' pathway, the exosome, a large multisubunit complex, plays a key role. The exosome exists in archaeal cells, too. In bacteria, endoribonuclease E, a key enzyme involved in RNA decay and processing, organizes a protein complex called degradosome. RNase E or R interacts with the phosphate-dependent exoribonuclease polynucleotide phosphorylase, DEAD-box helicases, and additional factors in the RNA-degrading complex.

[Genes]
* rppH (JAB4_052010): RNA pyrophosphohydrolase [K08311; EC 3.6.1.-]
* rne (JAB4_046950): Ribonuclease E [K08300; EC 3.1.26.12]
* eno2 (JAB4_045470): Enolase 2 [K01689; EC 4.2.1.11]
* pnp (JAB4_042270): Polyribonucleotide nucleotidyltransferase [K00962; EC 2.7.7.8]
* rhlE_1 (JAB4_020680): ATP-dependent RNA helicase RhlE [K11927; EC 5.6.2.7]
* rhlE_2 (JAB4_027530): ATP-dependent RNA helicase RhlE [K11927; EC 5.6.2.7]
* rhlE_4 (JAB4_041000): ATP-dependent RNA helicase RhlE [K11927; EC 5.6.2.7]
* rhlE_5 (JAB4_049990): ATP-dependent RNA helicase RhlE [K11927; EC 5.6.2.7]
* rnr (JAB4_023340): Ribonuclease R [K12573; EC 3.1.13.1]
* deaD (JAB4_008820): ATP-dependent RNA helicase DeaD [K05592; EC 5.6.2.7]
* dbpA_3 (JAB4_044890): ATP-dependent RNA helicase DbpA [K03654; EC 5.6.2.4]
* recQ (JAB4_054760): ATP-dependent DNA helicase RecQ [K03654; EC 5.6.2.4]
* rho (JAB4_053420): Transcription termination factor Rho [K03628]
* dnaK (JAB4_054500): Chaperone protein DnaK [K04043]
* groL (JAB4_048220): 60 kDa chaperonin [K04077; EC 5.6.1.7]
* hfq (JAB4_043240): RNA-binding protein Hfq [K03666]
* ppk (JAB4_022980): Polyphosphate kinase [K00937; EC 2.7.4.1]
* pcnB (JAB4_054230): Poly(A) polymerase I [K00970; EC 2.7.7.19]
